# RNA biosynthesis > organelle machinery > RNA polymerase activities > plastid-encoded RNA polymerase (PEP) complex > essential co-factor components > component PAP11/MURE

Organism: Carica papaya
Source: MapMan bin assignment (PLAZA 5.0)

Genes assigned to this bin (1):
- Cpa.g.sc74.56

Identifier: 15.6.1.2.2.11
Parent bin: RNA biosynthesis > organelle machinery > RNA polymerase activities > plastid-encoded RNA polymerase (PEP) complex > essential co-factor components
